Propanoate degradation in Litorivivens lipolytica

Class: Organic acid metabolism. Proteins placed by automatic annotation (unreviewed entries).

Member: aconitate hydratase (EC 4.2.1.3); 2-methylisocitrate dehydratase (EC 4.2.1.99). Genes: FHR99_000660 (A0A7W4W3X9)
  citrate = D-threo-isocitrate [RHEA:10336]
  (2S,3R)-3-hydroxybutane-1,2,3-tricarboxylate = 2-methyl-cis-aconitate + H2O [RHEA:17941]
